Pathway: O-Antigen nucleotide sugar biosynthesis - Plasmodium relictum
KEGG pathway prel00541
Organism: Plasmodium relictum (Eukaryotes > Protists > Alveolates > Apicomplexans)
Projected from a reference pathway through KEGG orthologs, so not all of it need apply to this organism.
Only part of this genome's gene assignments is listed here.
Class: Metabolism > Glycan biosynthesis and metabolism

## GDP-L-Fuc biosynthesis, GDP-Man => GDP-L-Fuc (module M01016, complete in this genome)
Step 1: GDP-mannose => GDP-4-dehydro-6-deoxy-D-mannose. GDP-mannose <=> GDP-4-dehydro-6-deoxy-D-mannose + H2O (R00888, EC 4.2.1.47). Catalysed by GDPmannose 4,6-dehydratase: GMD (PRELSG_1423700).
Step 2: GDP-4-dehydro-6-deoxy-D-mannose => GDP-L-fucose. GDP-L-fucose + NADP+ <=> GDP-4-dehydro-6-deoxy-D-mannose + NADPH + H+ (R05692, EC 1.1.1.271). Catalysed by GDP-L-fucose synthase: FS (PRELSG_0811900).

## Further reactions
* D-Mannose 1-phosphate <=> GDP-mannose. GTP + D-Mannose 1-phosphate <=> Diphosphate + GDP-mannose (R00885, EC 2.7.7.13). Catalysed by mannose-1-phosphate guanylyltransferase: PRELSG_1330100.
* Ferricytochrome b5 => Ferrocytochrome b5. NADH + 2 Ferricytochrome b5 <=> NAD+ + 2 Ferrocytochrome b5 + H+ (R00100, EC 1.6.2.2). Catalysed by cytochrome-b5 reductase: PRELSG_0010900.
* D-Glucose 1-phosphate <=> UDP-glucose. UTP + D-Glucose 1-phosphate <=> Diphosphate + UDP-glucose (R00289, EC 2.7.7.64). Catalysed by UDP-sugar pyrophosphorylase: PRELSG_1014400.
* N-Acetyl-alpha-D-glucosamine 1-phosphate => UDP-N-acetyl-alpha-D-glucosamine. UTP + N-Acetyl-alpha-D-glucosamine 1-phosphate <=> Diphosphate + UDP-N-acetyl-alpha-D-glucosamine (R00416, EC 2.7.7.23). Catalysed by UDP-N-acetylglucosamine/UDP-N-acetylgalactosamine diphosphorylase: PRELSG_1254300.

## Modules complete in this genome
* GDP-L-Fuc biosynthesis, GDP-Man => GDP-L-Fuc (M01016)
